Organism: Ananas comosus
Source: MapMan bin assignment (PLAZA 5.0)

Component LUX (1):
LOC109708786

Component ELF3 (1):
- LOC109722159 (protein HEADING DATE 3B)

Component ELF4 (6):
- Aco000131
- Aco003951
- Aco009476
- Aco010838
- Aco030106
- LOC109725818 (protein ELF4-LIKE 4-like)

MapMan bin: Multi-process regulation > circadian clock system > evening element regulation > Evening Complex (EC)
Identifier: 27.1.6.3
Parent bin: Multi-process regulation > circadian clock system > evening element regulation
Child terms with annotated genes: Multi-process regulation > circadian clock system > evening element regulation > Evening Complex (EC) > component LUX (1); Multi-process regulation > circadian clock system > evening element regulation > Evening Complex (EC) > component ELF3 (1); Multi-process regulation > circadian clock system > evening element regulation > Evening Complex (EC) > component ELF4 (6)
